L-valine biosynthesis in Rhodococcus spongiicola

Class: Amino-acid biosynthesis. Proteins placed by automatic annotation (unreviewed entries).

Sub-pathway: L-valine from pyruvate
Step 1 of 4: acetolactate synthase (EC 2.2.1.6). Genes: ilvN (EF834_06765, A0A3S3ACC6), EF834_06760 (A0A3S3ZNI7), EF834_14345 (A0A438AT06)
  2 pyruvate + H(+) = (2S)-2-acetolactate + CO2 [RHEA:25249]
Step 2 of 4: ketol-acid reductoisomerase (NADP(+)) (EC 1.1.1.86); ketol-acid reductoisomerase [NAD(P)(+)] (EC 1.1.1.383). Genes: ilvC (EF834_06770, A0A3S3AHG8)
  (2R)-2,3-dihydroxy-3-methylbutanoate + NADP(+) = (2S)-2-acetolactate + NADPH + H(+) [RHEA:22068]
  (2R,3R)-2,3-dihydroxy-3-methylpentanoate + NADP(+) = (S)-2-ethyl-2-hydroxy-3-oxobutanoate + NADPH + H(+) [RHEA:13493]
Step 3 of 4: dihydroxy-acid dehydratase (EC 4.2.1.9). Genes: ilvD (EF834_06750, A0A438B177)
  (2R)-2,3-dihydroxy-3-methylbutanoate = 3-methyl-2-oxobutanoate + H2O [RHEA:24809]
  (2R,3R)-2,3-dihydroxy-3-methylpentanoate = (S)-3-methyl-2-oxopentanoate + H2O [RHEA:27694]
Step 3 of 4: dihydroxy-acid dehydratase (EC 4.2.1.9). Genes: ilvD (EF834_13310, A0A3S3DZK1)
  (2R,3R)-2,3-dihydroxy-3-methylpentanoate = (S)-3-methyl-2-oxopentanoate + H2O [RHEA:27694]
  (2R)-2,3-dihydroxy-3-methylbutanoate = 3-methyl-2-oxobutanoate + H2O [RHEA:24809]
Step 4 of 4: branched-chain-amino-acid transaminase (EC 2.6.1.42). Genes: EF834_08140 (A0A3S3BMS1)
  L-valine + 2-oxoglutarate = 3-methyl-2-oxobutanoate + L-glutamate [RHEA:24813]
  L-leucine + 2-oxoglutarate = 4-methyl-2-oxopentanoate + L-glutamate [RHEA:18321]
  L-isoleucine + 2-oxoglutarate = (S)-3-methyl-2-oxopentanoate + L-glutamate [RHEA:24801]
